L-glutamate degradation IV

Organism: Aquilegia coerulea
Source: AcoeruleaCyc enzyme list, placed on PMN pathways by enzyme name (computationally predicted pathway/genome database)

Steps:
1. L-glutamate + H+ => 4-aminobutanoate + CO2 (EC 4.1.1.15; GLUTDECARBOX-RXN)
   enzyme: glutamate decarboxylase A, encoded by Aqcoe3G422600, Aqcoe3G423000, Aqcoe3G425000, Aqcoe3G425100, Aqcoe3G424700
2. 4-aminobutanoate + 2-oxoglutarate => succinate semialdehyde + L-glutamate (EC 2.6.1.19; GABATRANSAM-RXN)
   enzyme: 4-aminobutyrate aminotransferase, encoded by Aqcoe1G165200, Aqcoe1G165300
3. H+ + NADPH + succinate semialdehyde => NADP+ + 4-hydroxybutanoate (EC 1.1.1; RXN-11002)
   enzyme: succinate semialdehyde reductase (NADPH), encoded by Aqcoe2G408000, Aqcoe5G300300
4. 4-aminobutanoate + pyruvate => succinate semialdehyde + L-alanine (EC 2.6.1.96; RXN-6902)
   enzyme: gamma aminobutyrate transaminase, encoded by Aqcoe1G165200
   follows step 1
5. succinate semialdehyde + H2O + NAD+ => succinate + NADH + 2 H+ (EC 1.2.1.24; SUCCINATE-SEMIALDEHYDE-DEHYDROGENASE-RXN)
   enzyme: succinate semialdehyde dehydrogenase (NAD+), encoded by Aqcoe1G158400
   follows step 2

Genes (10): Aqcoe3G422600, Aqcoe3G423000, Aqcoe3G425000, Aqcoe3G425100, Aqcoe3G424700, Aqcoe1G165200, Aqcoe1G165300, Aqcoe2G408000, Aqcoe5G300300, Aqcoe1G158400

Identifier: PWY-4321
Synonyms: GABA shunt; 4-aminobutyrate shunt; γ-aminobutyrate shunt
Pathway class: L-glutamate Degradation
Evidence in the reference record: computational

Summary (from the reference record of this pathway):
4-aminobutanoate (GABA) is the major inhibitory neurotransmitter in the mammalian brain. Recent findings suggest that GABA has a role as a signal molecule in plants as well [PMID 15003233]. In both animals and plants GABA is produced by the cytosolic enzyme glutamate decarboxylase. GABA is degraded to succinate by the enzymes γ-aminobutyrate transaminase and NAD-dependent succinate semialdehyde dehydrogenase. The transamination of (GABA) with 2-oxoglutarate to form succinate semialdehyde was first discovered in mammalian brain [PMID 13044808]. The action of these three enzymes combined defines a short pathway known as the GABA shunt, since it channels glutamate into the the TCA cycle I (prokaryotic) bypassing two steps of that cycle. This eukaryotic pathway starts at the cytosol, where GABA is formed from glutamate. GABA then enters the mytochondrion, where the other two enzymes operate [PMID 15003233]. An alternative route of converting succinic semialdehyde is via the cytosolic enzyme γ-hydroxybutyrate dehydrogenase. The role of the alternative product 4-hydroxybutyrate in plants is unclear. While mammals only have 2-oxoglutarate-dependent GABA-transaminase (see GABA shunt), both 2-oxoglutarate-dependent and pyruvate-dependent GABA-transaminase activities have been detected in crude plant extracts. The physiological roles and significance of this pathway include: 1) Assimilates carbons from glutamate to succinate which then enters the TCA cycle and thus functions as part of the mechanism plants use to maintain the carbon-nitrogen balance; 2) Protects plants from oxidative stress by providing the mitochondrial respiratory chain with NADH and succinate, generated in the succinic semialdehyde dehydrogenase reaction; 3) Glutamate decarboxylase (GAD) is activated by acidic pH, and that the reaction catalyzed by GAD removes protons suggesting the pathway may also regulate the cytosolic pH balance; 4) The intermediate metabolite γ-aminobutyrate (GABA) is speculated to function as a nitrogen storage form, a deterrent of plant pathogen, an osmo-regulator, and a plant signal molecule involved in pollen tube growth. For a comprehensive review see [PMID 15003233].
